# Phagosome - Neoarius graeffei (lesser salmon catfish)
KEGG pathway ngra04145
Organism: Neoarius graeffei (lesser salmon catfish) (Eukaryotes > Animals > Fishes > Siluriformes)
Projected from a reference pathway through KEGG orthologs, so not all of it need apply to this organism.
Class: Cellular Processes > Transport and catabolism

Interactions and regulation (reference wiring, genes placed by orthology)
- The complex of eea1 + rab5ab group (rab5ab, rab5b, rab5c, 132870946 [RAB5A], 132897989 [RAB5C]) binds pik3c3.
- The complex of dync1h1 group (dync1h1, dync2h1, dync1i2b, dync1i1, dync1i2a, dync1i1a) + rab7a/rab7b/132885217 [RAB7A] + rilp binds the complex of tuba8l2 group (tuba8l2, 132896571 [TUBA], 132896583 [TUBA], 132896586 [TUBA], 132896589 [TUBA], 132900554 [TUBA]) + tubb2 group (tubb2, tubb4bl, zgc:65894, 132890744 [TUBB], 132890746 [TUBB]).
- tuba8l2 group binds tubb2 group.

Genes
- pik3c3 (132896833): (RefSeq) phosphatidylinositol 3-kinase catalytic subunit type 3 isoform X1 [K00914; EC 2.7.1.137]
- pikfyve (132891687): (RefSeq) 1-phosphatidylinositol 3-phosphate 5-kinase isoform X1 [K00921; EC 2.7.1.150]
- pik3cb (132871630): (RefSeq) phosphatidylinositol 4,5-bisphosphate 3-kinase catalytic subunit beta isoform isoform X1 [K00922; EC 2.7.1.153]
- zgc:158659 (132896773): (RefSeq) phosphatidylinositol 4,5-bisphosphate 3-kinase catalytic subunit alpha isoform isoform X1 [K00922; EC 2.7.1.153]
- pik3cd (132897069): (RefSeq) phosphatidylinositol 4,5-bisphosphate 3-kinase catalytic subunit delta isoform isoform X1 [K00922; EC 2.7.1.153]
- pik3ca (132899557): (RefSeq) phosphatidylinositol 4,5-bisphosphate 3-kinase catalytic subunit alpha isoform [K00922; EC 2.7.1.153]
- alpl (132873966): (RefSeq) alkaline phosphatase, tissue-nonspecific isozyme [K01077; EC 3.1.3.1]
- alpi.1 (132898821): (RefSeq) alkaline phosphatase, intestinal, tandem duplicate 1 [K01077; EC 3.1.3.1]
- alpi.2 (132899000): (RefSeq) intestinal-type alkaline phosphatase [K01077; EC 3.1.3.1]
- alp3 (132900193): (RefSeq) alkaline phosphatase, tissue-nonspecific isozyme [K01077; EC 3.1.3.1]
- ctsba (132894144): (RefSeq) cathepsin B [K01363; EC 3.4.22.1]
- ctsla (132872408): (RefSeq) cathepsin La [K01365; EC 3.4.22.15]
- 132894644: procathepsin L-like isoform X1 [K01365; EC 3.4.22.15]
- 132894645: procathepsin L-like [K01365; EC 3.4.22.15]
- 132894646: procathepsin L-like isoform X1 [K01365; EC 3.4.22.15]
- cts12 (132899005): (RefSeq) procathepsin L [K01365; EC 3.4.22.15]
- 132882226: cathepsin S-like [K01368; EC 3.4.22.27]
- 132882278: procathepsin L-like [K01368; EC 3.4.22.27]
- ctss2.1 (132886822): (RefSeq) cathepsin S, ortholog2, tandem duplicate 1 [K01368; EC 3.4.22.27]
- ctsk (132886821): (RefSeq) cathepsin K [K01371; EC 3.4.22.38]
- napsa (132870582): (RefSeq) napsin-A [K01379; EC 3.4.23.5]
- ctsd (132887945): (RefSeq) cathepsin D [K01379; EC 3.4.23.5]
- 132893161: matrix metalloproteinase-9-like [K01403; EC 3.4.24.35]
- 132893163: matrix metalloproteinase-9-like [K01403; EC 3.4.24.35]
- dnm1b (132872351): (RefSeq) dynamin-1 [K01528; EC 3.6.5.5]
- dnm1a (132875775): (RefSeq) dynamin-1a isoform X1 [K01528; EC 3.6.5.5]
- dnm3b (132881589): (RefSeq) dynamin-3 [K01528; EC 3.6.5.5]
- dnm3a (132883666): (RefSeq) dynamin 3a isoform X1 [K01528; EC 3.6.5.5]
- 132867409: V-type H+-transporting ATPase subunit H [K02144]
- atp6v1h (132893175): V-type H+-transporting ATPase subunit H [K02144]
- atp6v1ab (132867094): (RefSeq) V-type proton ATPase catalytic subunit A [K02145; EC 7.1.2.2]
- atp6v0d1 (132874824): V-type H+-transporting ATPase subunit d [K02146]
- atp6v1b2b (132873350): V-type H+-transporting ATPase subunit B [K02147]
- atp6v1b2a (132894669): V-type H+-transporting ATPase subunit B [K02147]
- 132867410: V-type H+-transporting ATPase subunit C [K02148]
- 132867627: V-type H+-transporting ATPase subunit C [K02148]
- atp6v1c1b (132870846): V-type H+-transporting ATPase subunit C [K02148]
- atp6v1c2 (132893982): V-type H+-transporting ATPase subunit C [K02148]
- atp6v1d (132883820): V-type H+-transporting ATPase subunit D [K02149]
- atp6v1e1b (132869589): V-type H+-transporting ATPase subunit E [K02150]
- atp6v1e1a (132890938): V-type H+-transporting ATPase subunit E [K02150]
- atp6v1f (132870018): V-type H+-transporting ATPase subunit F [K02151]
- 132886192: V-type H+-transporting ATPase subunit F [K02151]
- atp6v1g1 (132875956): V-type H+-transporting ATPase subunit G [K02152]
- atp6v0e2 (132871414): V-type H+-transporting ATPase subunit e [K02153]
- atp6v0e1 (132881989): V-type H+-transporting ATPase subunit e [K02153]
- 132895360: V-type H+-transporting ATPase subunit e [K02153]
- atp6v0a1b (132867292): V-type H+-transporting ATPase subunit a [K02154]
- si:ch73-173p19.2 (132867907): V-type H+-transporting ATPase subunit a [K02154]
- atp6v0a1a (132868788): V-type H+-transporting ATPase subunit a [K02154]
- atp6v0a2b (132872608): V-type H+-transporting ATPase subunit a [K02154]
- atp6v0a2a (132873551): V-type H+-transporting ATPase subunit a [K02154]
- tcirg1b (132890513): V-type H+-transporting ATPase subunit a [K02154]
- atp6v0ca (132868769): V-type H+-transporting ATPase 16kDa proteolipid subunit [K02155]
- atp6v0cb (132886195): V-type H+-transporting ATPase 16kDa proteolipid subunit [K02155]
- pik3r1 (132875668): phosphoinositide-3-kinase regulatory subunit alpha/beta/delta [K02649]
- pik3r3b (132885364): phosphoinositide-3-kinase regulatory subunit alpha/beta/delta [K02649]
- atp6v0b (132887319): V-type H+-transporting ATPase 21kDa proteolipid subunit [K03661]
- atp6ap1a (132896334): V-type H+-transporting ATPase S1 subunit [K03662]
- atp6ap1b (132896549): V-type H+-transporting ATPase S1 subunit [K03662]
- 132866438: complement C3-like [K03990]
- 132866439: complement C3-like [K03990]
- 132866441: complement C3-like [K03990]
- rac1b (132868471): Ras-related C3 botulinum toxin substrate 1 [K04392]
- 132898175: Ras-related C3 botulinum toxin substrate 1 [K04392]
- dctn1a (132883437): dynactin 1 [K04648]
- dctn1b (132889297): dynactin 1 [K04648]
- 132870718: thrombospondin 2/3/4/5 [K04659]
- thbs4a (132872268): thrombospondin 2/3/4/5 [K04659]
- thbs2a (132883342): thrombospondin 2/3/4/5 [K04659]
- thbs3a (132886783): thrombospondin 2/3/4/5 [K04659]
- thbs4b (132895283): thrombospondin 2/3/4/5 [K04659]
- thbs2b (132898404): thrombospondin 2/3/4/5 [K04659]
- comp (132899022): thrombospondin 2/3/4/5 [K04659]
- cftr (132887488): (RefSeq) LOW QUALITY PROTEIN: cystic fibrosis transmembrane conductance regulator [K05031; EC 5.6.1.6]
- tlr1 (132868373): toll-like receptor 1 [K05398]
- tap1 (132867450): (RefSeq) antigen peptide transporter 1 [K05653; EC 7.4.2.14]
- 132866242: antigen peptide transporter 2-like [K05654; EC 7.4.2.14]
- 132866251: antigen peptide transporter 2-like [K05654; EC 7.4.2.14]
- 132898446: antigen peptide transporter 2-like [K05654; EC 7.4.2.14]
- actb1 (132866004): actin beta/gamma 1 [K05692]
- actb2 (132900763): actin beta/gamma 1 [K05692]
- 132871637: integrin beta 1 [K05719]
- itgb1a (132887100): integrin beta 1 [K05719]
- syk (132872967): (RefSeq) tyrosine-protein kinase SYK isoform X1 [K05855; EC 2.7.10.2]
- cd36 (132869986): CD36 antigen [K06259]
- 132898050: integrin alpha M [K06461]
- itgb2 (132892012): integrin beta 2 [K06464]
- itga2.2 (132873352): integrin alpha 2 [K06481]
- itga5 (132896497): integrin alpha 5 [K06484]
- itgav (132892074): integrin alpha V [K06487]
- itgb3a (132868750): integrin beta 3 [K06493]
- itgb3b (132898605): integrin beta 3 [K06493]
- cd63 (132897158): CD63 antigen [K06497]
- 132871172: high affinity immunoglobulin gamma Fc receptor I [K06498]
- lamp1a (132866091): lysosomal-associated membrane protein 1/2 [K06528]
- lamp1b (132891698): lysosomal-associated membrane protein 1/2 [K06528]
- mrc2 (132868746): mannose receptor, C type [K06560]
- mrc1b (132893234): mannose receptor, C type [K06560]
- mrc1a (132893692): mannose receptor, C type [K06560]
- 132895772: mannose receptor, C type [K06560]
- pla2r1 (132899673): mannose receptor, C type [K06560]
- itgb5 (132891869): integrin beta 5 [K06588]
- 132870755: class I histocompatibility antigen, F10 alpha chain-like [K06751]
- 132872842: class I histocompatibility antigen, Non-RT1.A alpha-1 chain-like [K06751]
- 132892693: H-2 class II histocompatibility antigen, E-S beta chain-like [K06752]
- 132892754: HLA class II histocompatibility antigen, DR beta 4 chain-like [K06752]
- 132892759: H-2 class II histocompatibility antigen, A-U alpha chain-like [K06752]
- 132892761: H-2 class II histocompatibility antigen, A-U alpha chain-like [K06752]
- 132892763: HLA class II histocompatibility antigen, DR beta 4 chain-like [K06752]
- 132892774: H-2 class II histocompatibility antigen, A-U alpha chain-like isoform X1 [K06752]
- 132892777: H-2 class II histocompatibility antigen, A-U alpha chain-like [K06752]
- 132892780: H-2 class II histocompatibility antigen, A-U alpha chain-like [K06752]
- 132892784: H-2 class II histocompatibility antigen, A-U alpha chain-like [K06752]
- 132892785: DLA class II histocompatibility antigen, DR-1 beta chain-like [K06752]
- 132892786: H-2 class II histocompatibility antigen, A-R alpha chain-like [K06752]
- 132869442: immunoglobulin heavy chain [K06856]
- tuba8l2 (132865949): tubulin, alpha 8 like 2 [K07374]
- 132896571: tubulin alpha-1A chain-like [K07374]
- 132896583: tubulin alpha-1A chain-like [K07374]
- 132896586: tubulin alpha-1B chain-like isoform X1 [K07374]
- 132896589: tubulin alpha-1B chain isoform X1 [K07374]
- 132900554: tubulin alpha-8 chain-like [K07374]
- zgc:65894 (132866445): tubulin beta-4B chain [K07375]
- tubb2 (132883624): tubulin beta-2A chain isoform X1 [K07375]
- 132890744: tubulin beta chain-like [K07375]
- 132890746: tubulin beta chain [K07375]
- tubb4bl (132900419): tubulin beta chain isoform X1 [K07375]
- rab27a (132888174): Ras-related protein Rab-27A [K07885]
- rab27b (132894872): Ras-related protein Rab-27B [K07886]
- rab5ab (132867442): Ras-related protein Rab-5A [K07887]
- 132870946: Ras-related protein Rab-5A [K07887]
- rab5b (132891612): Ras-related protein Rab-5B [K07888]
- rab5c (132868795): Ras-related protein Rab-5C [K07889]
- 132897989: Ras-related protein Rab-5C [K07889]
- rab7a (132874414): Ras-related protein Rab-7A [K07897; EC 3.6.5.2]
- 132885217: Ras-related protein Rab-7A [K07897; EC 3.6.5.2]
- rab7b (132892859): Ras-related protein Rab-7A [K07897; EC 3.6.5.2]
- cyba (132887714): cytochrome b-245, alpha polypeptide [K08009]
- ncf2 (132893023): neutrophil cytosolic factor 2 [K08010]
- ncf1 (132875492): neutrophil cytosolic factor 1 [K08011]
- ncf4 (132875103): neutrophil cytosolic factor 4 [K08012]
- canx (132890509): calnexin [K08054]
- si:ch211-274f20.2 (132890584): calnexin [K08054]
- calr3b (132871801): calreticulin [K08057]
- calr (132893212): calreticulin [K08057]
- calr3a (132899440): calreticulin [K08057]
- pik3r4 (132887033): (RefSeq) phosphoinositide 3-kinase regulatory subunit 4 [K08333; EC 2.7.11.1]
- becn1 (132897959): beclin [K08334]
- atg12 (132886711): ubiquitin-like protein ATG12 [K08336]
- atg7 (132873960): ubiquitin-like modifier-activating enzyme ATG7 [K08337]
- atg5 (132871134): autophagy-related protein 5 [K08339]
- gabarapa (132875752): GABA(A) receptor-associated protein [K08341]
- zgc:92606 (132886679): GABA(A) receptor-associated protein [K08341]
- gabarapl2 (132891052): GABA(A) receptor-associated protein [K08341]
- gabarapb (132895187): GABA(A) receptor-associated protein [K08341]
- atg4da (132866339): cysteine protease ATG4 [K08342; EC 3.4.22.-]
- 132870675: cysteine protease ATG4 [K08342; EC 3.4.22.-]
- atg4b (132885278): cysteine protease ATG4 [K08342; EC 3.4.22.-]
- atg4c (132885348): cysteine protease ATG4 [K08342; EC 3.4.22.-]
- atg4a (132895743): cysteine protease ATG4 [K08342; EC 3.4.22.-]
- atg3 (132885007): ubiquitin-like-conjugating enzyme ATG3 [K08343]
- stx7l (132877088): syntaxin 7 [K08488]
- stx18 (132868415): syntaxin 18 [K08492]
- 132894156: synaptosomal-associated protein 23 [K08508]
- vamp7 (132890582): vesicle-associated membrane protein 7 [K08515]
- sec22bb (132893421): vesicle transport protein SEC22 [K08517]
- 132864611: protein transport protein SEC61 subunit beta [K09481]
- sec61b (132867329): protein transport protein SEC61 subunit beta [K09481]
- m6pr (132886850): cation-dependent mannose-6-phosphate receptor [K10089]
- tlr2 (132866006): toll-like receptor 2 [K10159]
- tlr18 (132870113): toll-like receptor 6 [K10169]
- dync1h1 (132894270): dynein cytoplasmic 1 heavy chain [K10413]
- dync2h1 (132900929): dynein cytoplasmic 2 heavy chain [K10414]
- dync1i2b (132885431): dynein cytoplasmic 1 intermediate chain [K10415]
- dync1i1 (132885909): dynein cytoplasmic 1 intermediate chain [K10415]
- dync1i2a (132891893): dynein cytoplasmic 1 intermediate chain [K10415]
- dync1i1a (132900015): dynein cytoplasmic 1 intermediate chain [K10415]
- dync2li1 (132888614): dynein cytoplasmic 2 light intermediate chain [K10417]
- dynll1 (132893032): dynein light chain LC8-type [K10418]
- 132895056: dynein light chain LC8-type [K10418]
- 132895642: dynein light chain LC8-type [K10418]
- dynll2a (132901364): dynein light chain LC8-type [K10418]
- dynlrb2 (132873910): dynein light chain roadblock-type [K10419]
- dynlrb1 (132874311): dynein light chain roadblock-type [K10419]
- dynlt3 (132874852): dynein light chain Tctex-type 1/3 [K10420]
- dctn3 (132886117): dynactin 3 [K10425]
- dctn4 (132882101): dynactin 4 [K10426]
- dctn5 (132868424): dynactin 5 [K10427]
- dctn6 (132882847): dynactin 6 [K10428]
- map1lc3a (132874033): microtubule-associated protein 1 light chain [K10435]
- map1lc3cl (132890216): microtubule-associated protein 1 light chain [K10435]
- map1lc3b (132891036): microtubule-associated protein 1 light chain [K10435]
- map1lc3c (132898796): microtubule-associated protein 1 light chain [K10435]
- sec61a1b (132885174): protein transport protein SEC61 subunit alpha [K10956]
- sec61a1a (132885443): protein transport protein SEC61 subunit alpha [K10956]
- anpepb.1 (132890312): (RefSeq) alanyl (membrane) aminopeptidase b, tandem duplicate 1 [K11140; EC 3.4.11.2]
- 132899293: aminopeptidase N-like [K11140; EC 3.4.11.2]
- hgs (132900423): hepatocyte growth factor-regulated tyrosine kinase substrate [K12182]
- eea1 (132887941): early endosome antigen 1 [K12478]
- nos1 (132872542): (RefSeq) nitric oxide synthase, brain [K13240; EC 1.14.13.39]
- stx4 (132898327): syntaxin 4 [K13502]
- vamp2 (132873084): vesicle-associated membrane protein 2 [K13504]
- vamp3 (132873989): vesicle-associated membrane protein 3 [K13505]
- stx12l (132886080): syntaxin 12/13 [K13813]
- coro1a (132868941): coronin-1A [K13882]
- rilp (132901673): Rab-interacting lysosomal protein [K13883]
- marco (132891958): macrophage receptor with collagenous structure [K13884]
- scarb1 (132873660): scavenger receptor class B, member 1 [K13885]
- lyz (132873509): (RefSeq) lysozyme C [K13915; EC 3.2.1.17]
- actr1b (132873497): centractin [K16575]
- actr10 (132883781): actin-related protein 10 [K16576]
- thbs1b (132883801): thrombospondin 1 [K16857]
- 132894304: thrombospondin 1 [K16857]
- atg16l1 (132900923): autophagy-related protein 16-1 [K17890]
- rubcn (132899348): run domain Beclin-1 interacting and cysteine-rich containing protein [K19330]
- rabgef1l (132871581): Rab5 GDP/GTP exchange factor [K20131]
- 132872180: Rab5 GDP/GTP exchange factor [K20131]
- rabgef1 (132872971): Rab5 GDP/GTP exchange factor [K20131]
- 132885668: oxysterol-binding protein-related protein 1/2 [K20174]
- osbpl2b (132896830): oxysterol-binding protein-related protein 1/2 [K20174]
- osbpl2a (132897050): oxysterol-binding protein-related protein 1/2 [K20174]
- osbpl1a (132899387): oxysterol-binding protein-related protein 1/2 [K20174]
- vps11 (132873028): vacuolar protein sorting-associated protein 11 [K20179]
- vps16 (132884816): vacuolar protein sorting-associated protein 16 [K20180]
- vps18 (132883109): vacuolar protein sorting-associated protein 18 [K20181]
- vps33a (132872187): vacuolar protein sorting-associated protein 33A [K20182]
- vps39 (132894471): Vam6/Vps39-like protein vacuolar protein sorting-associated protein 39 [K20183]
- vps41 (132867235): vacuolar protein sorting-associated protein 41 [K20184]
- 132874420: vacuolar fusion protein MON1 [K20195]
- mon1a (132874433): vacuolar fusion protein MON1 [K20195]
- atg16l2 (132901596): autophagy-related protein 16-2 [K20868]
- uvrag (132873496): UV radiation resistance-associated gene protein [K21249]
- cybb (132875107): NADPH oxidase 2 [K21421; EC 1.-.-.-]
- hvcn1 (132873398): voltage-gated hydrogen channel 1 [K22644]
- dnm2b (132866493): (RefSeq) dynamin-2 isoform X1 [K23484; EC 3.6.5.5]
- dnm2a (132900406): (RefSeq) dynamin-3 isoform X1 [K23484; EC 3.6.5.5]
- 132874266: bactericidal permeability-increasing protein [K25374]
- bpifcl (132893014): bactericidal permeability-increasing protein [K25374]
- ccz1 (132898245): vacuolar fusion protein CCZ1, animal type [K27045]
- gapvd1 (132893027): GTPase-activating protein and VPS9 domain-containing protein 1 [K27566]
